# Pih1d1
Organism: Mus musculus (translated from human by orthology)
Identifier: Q9CQJ2
Protein name: PIH1 domain-containing protein 1

Regulation collected from pathway and interaction resources:
- Map3k3 (Mitogen-activated protein kinase kinase kinase 3) acts on Pih1d1 [PhosphoPoint, SPIKE; PMID 14743216, 17145710]
- Mre11 (Double-strand break repair protein MRE11) activates Pih1d1 [SIGNOR; PMID 28436950]
- Foxp3 (Forkhead box protein P3) regulates transcription of Pih1d1 [HTRIdb; PMID 20554955]
- Hif1a (Hypoxia-inducible factor 1-alpha) regulates transcription of Pih1d1 [HTRIdb; PMID 19828020]
- Binding partners, no direction known: Ecd [HINT, IntAct, Lit-BM-17; PMID 24656813, 26711270]; Lrch3 [HINT, HuRI; PMID 33961781]; Rpap2 [HINT, HuRI, IntAct; PMID 24656813, 33961781, 35271311, 32296183]; Telo2 [HINT, IntAct, Lit-BM-17; PMID 24656813]; Tsc22d4 [HPRD, IntAct, SPIKE; PMID 16189514, 25416956, 17145710]